L-cysteine biosynthesis in Campylobacter massiliensis

Class: Amino-acid biosynthesis. Proteins placed by automatic annotation (unreviewed entries).

Sub-pathway: L-cysteine from L-serine
Step 2 of 2: cysteine synthase (EC 2.5.1.47). Genes: cysK (H7R39_02020, A0A842JAC1)
  O-acetyl-L-serine + hydrogen sulfide = L-cysteine + acetate [RHEA:14829]
